Protein lipoylation via endogenous pathway in Geomonas silvestris

Class: Protein modification. Proteins placed by automatic annotation (unreviewed entries).

Sub-pathway: protein N(6)-(lipoyl)lysine from octanoyl-[acyl-carrier-protein]
Step 1 of 2: lipoyl(octanoyl) transferase (EC 2.3.1.181). Genes: lipB (GMST_36430, A0A6V8MMS2)
  octanoyl-[ACP] + L-lysyl-[protein] = N(6)-octanoyl-L-lysyl-[protein] + holo-[ACP] + H(+) [RHEA:17665]
Step 2 of 2: lipoyl synthase (EC 2.8.1.8). Genes: lipA (GMST_19720, A0A6V8MI96)
  [[Fe-S] cluster scaffold protein carrying a second [4Fe-4S](2+) cluster] + N(6)-octanoyl-L-lysyl-[protein] + 2 oxidized [2Fe-2S]-[ferredoxin] + 2 S-adenosyl-L-methionine + 4 H(+) = [[Fe-S] cluster scaffold protein] + N(6)-[(R)-dihydrolipoyl]-L-lysyl-[protein] + 4 Fe(3+) + 2 hydrogen sulfide + 2 5'-deoxyadenosine + 2 L-methionine + 2 reduced [2Fe-2S]-[ferredoxin] [RHEA:16585]
